Pathway: Histidine metabolism - Conchiformibius steedae
KEGG pathway cste00340
Organism: Conchiformibius steedae (Prokaryotes > Bacteria > Betaproteobacteria > Conchiformibius)
Projected from a reference pathway through KEGG orthologs, so not all of it need apply to this organism.
Only part of this genome's gene assignments is listed here.
Class: Metabolism > Amino acid metabolism

## Histidine biosynthesis, PRPP => histidine (module M00026, complete in this genome)
Step 1: 5-Phospho-alpha-D-ribose 1-diphosphate <=> 1-(5-Phospho-D-ribosyl)-ATP. 1-(5-Phospho-D-ribosyl)-ATP + Diphosphate <=> ATP + 5-Phospho-alpha-D-ribose 1-diphosphate (R01071, EC 2.4.2.17). Catalysed by ATP phosphoribosyltransferase: H3L98_03445.
Step 2: 1-(5-Phospho-D-ribosyl)-ATP => Phosphoribosyl-AMP. 1-(5-Phospho-D-ribosyl)-ATP + H2O <=> Phosphoribosyl-AMP + Diphosphate (R04035, EC 3.6.1.31). Catalysed by phosphoribosyl-ATP pyrophosphohydrolase: H3L98_03970.
Step 3: Phosphoribosyl-AMP => 5-(5-Phospho-D-ribosylaminoformimino)-1-(5-phosphoribosyl)-imidazole-4-carboxamide. Phosphoribosyl-AMP + H2O <=> 5-(5-Phospho-D-ribosylaminoformimino)-1-(5-phosphoribosyl)-imidazole-4-carboxamide (R04037, EC 3.5.4.19). Catalysed by phosphoribosyl-AMP cyclohydrolase: hisI (H3L98_03965).
Step 4: 5-(5-Phospho-D-ribosylaminoformimino)-1-(5-phosphoribosyl)-imidazole-4-carboxamide <=> N-(5'-Phospho-D-1'-ribulosylformimino)-5-amino-1-(5''-phospho-D-ribosyl)-4-imidazolecarboxamide (R04640, EC 5.3.1.16). Catalysed by phosphoribosylformimino-5-aminoimidazole carboxamide ribotide isomerase: hisA (H3L98_00675).
Step 5: N-(5'-Phospho-D-1'-ribulosylformimino)-5-amino-1-(5''-phospho-D-ribosyl)-4-imidazolecarboxamide => D-erythro-1-(Imidazol-4-yl)glycerol 3-phosphate. N-(5'-Phospho-D-1'-ribulosylformimino)-5-amino-1-(5''-phospho-D-ribosyl)-4-imidazolecarboxamide + L-Glutamine <=> D-erythro-1-(Imidazol-4-yl)glycerol 3-phosphate + 1-(5'-Phosphoribosyl)-5-amino-4-imidazolecarboxamide + L-Glutamate (R04558, EC 4.3.2.10). Catalysed by imidazole glycerol-phosphate synthase subunit HisF: hisF (H3L98_00665); imidazole glycerol-phosphate synthase subunit HisH: hisH (H3L98_00680).
Step 6: D-erythro-1-(Imidazol-4-yl)glycerol 3-phosphate => 3-(Imidazol-4-yl)-2-oxopropyl phosphate. D-erythro-1-(Imidazol-4-yl)glycerol 3-phosphate <=> 3-(Imidazol-4-yl)-2-oxopropyl phosphate + H2O (R03457, EC 4.2.1.19). Catalysed by imidazoleglycerol-phosphate dehydratase: hisB (H3L98_05250).
Step 7: 3-(Imidazol-4-yl)-2-oxopropyl phosphate <=> L-Histidinol phosphate. L-Histidinol phosphate + 2-Oxoglutarate <=> 3-(Imidazol-4-yl)-2-oxopropyl phosphate + L-Glutamate (R03243, EC 2.6.1.9). Catalysed by histidinol-phosphate aminotransferase: H3L98_05240.
Step 8: L-Histidinol phosphate => L-Histidinol. L-Histidinol phosphate + H2O <=> L-Histidinol + Orthophosphate (R03013, EC 3.1.3.15). Catalysed by histidinol-phosphatase: H3L98_02655.
Step 9: L-Histidinol => L-Histidinal. L-Histidinol + NAD+ <=> L-Histidinal + NADH + H+ (R03012, EC 1.1.1.23). Catalysed by histidinol dehydrogenase: hisD (H3L98_03105).
Step 10: L-Histidinal => L-Histidine. L-Histidinal + H2O + NAD+ <=> L-Histidine + NADH + H+ (R01163, EC 1.1.1.23). Catalysed by histidinol dehydrogenase: hisD.

## Further reactions
L-Glutamate + L-Cysteine => gamma-L-Glutamyl-L-cysteine. ATP + L-Glutamate + L-Cysteine <=> ADP + Orthophosphate + gamma-L-Glutamyl-L-cysteine (R00894, EC 6.3.2.2). Catalysed by glutamate---cysteine ligase: gshA (H3L98_04375).
Imidazole-4-acetaldehyde => Imidazole-4-acetate. Imidazole-4-acetaldehyde + NAD+ + H2O <=> Imidazole-4-acetate + NADH + H+ (R04065, EC 1.2.1.3). Catalysed by aldehyde dehydrogenase (NAD+): H3L98_00110.

## Modules complete in this genome
Histidine biosynthesis, PRPP => histidine (M00026)
